A KEGG organism pathway
Organism: Oenococcus oeni (Prokaryotes > Bacteria > Bacilli > Oenococcus)
Genes are placed on KEGG's reference pathway by orthology. The organism may not use every step.

[Genes]
  OEOE_1650: enolase [K01689; EC 4.2.1.11]
  OEOE_1439: RNAse R [K12573; EC 3.1.13.1]
  OEOE_1643: Superfamily II DNA and RNA helicase [K05592; EC 5.6.2.7]
  OEOE_1242: RNase J1 [K12574; EC 3.1.-.-]
  OEOE_1282: Predicted hydrolase of the metallo-beta-lactamase superfamily [K12574; EC 3.1.-.-]
  OEOE_1309: Molecular chaperone [K04043]
  OEOE_1396: Chaperonin GroEL (HSP60 family) [K04077; EC 5.6.1.7]
  OEOE_1629: Polyphosphate kinase [K00937; EC 2.7.4.1]

The pathway described above: RNA degradation - Oenococcus oeni
KEGG pathway ooe03018
Class: Genetic Information Processing > Folding, sorting and degradation
